Campylobacter sp. RM9261
========================

Carbohydrate-active enzymes of this genome, by CAZy family (locus or protein name [GenBank protein]).
Taxonomy ID: 1895637
Lineage: cellular organisms; Bacteria; Pseudomonadati; Campylobacterota; Epsilonproteobacteria; Campylobacterales; Campylobacteraceae; Campylobacter; unclassified Campylobacter
Glycoside Hydrolases (GH) in 6 proteins; GlycosylTransferases (GT) in 24 proteins; Carbohydrate Esterases (CE) in 1 proteins; Carbohydrate-Binding Modules (CBM) in 2 proteins

GH3
  CVIC9261_04450 [WWC40974.1]
GH23
  CVIC9261_03020 [WWC42314.1]
GH23+CBM50+CBM50
  CVIC9261_05035 [WWC41079.1]
GH24
  CVIC9261_07640 [WWC41570.1]
GHnc
  CVIC9261_06320 (fragment) [WWC41316.1]
  CVIC9261_08765 [WWC42633.1]
GT2
  CVIC9261_00570 [WWC41863.1]
  CVIC9261_03175 (fragment) [WWC42343.1]
  CVIC9261_00565 [WWC41862.1]
GT2+GT2
  CVIC9261_08460 [WWC41722.1]
GT4
  CVIC9261_07075 (PglA) [WWC41463.1]
  CVIC9261_08455 [WWC41721.1]
  CVIC9261_01075 [WWC41953.1]
  CVIC9261_07060 [WWC41460.1]
  CVIC9261_07065 [WWC41461.1]
  CVIC9261_00525 [WWC41855.1]
  CVIC9261_07055 [WWC41459.1]
GT8
  CVIC9261_00520 [WWC41854.1]
GT9
  CVIC9261_01080 [WWC41954.1]
  CVIC9261_01090 (WaaC) [WWC41956.1]
  CVIC9261_01070 (WaaF) [WWC41952.1]
GT19
  CVIC9261_01270 (LpxB) [WWC41991.1]
GT28
  CVIC9261_03790 (MurG) [WWC42459.1]
GT30
  CVIC9261_04025 (WaaA) [WWC42505.1]
GT51
  CVIC9261_05575 [WWC41174.1]
GT66
  CVIC9261_07070 [WWC41462.1]
GT107+GT107
  CVIC9261_07970 [WWC41635.1]
GT119
  CVIC9261_02795 [WWC42272.1]
  CVIC9261_03785 [WWC42458.1]
GTnc
  CVIC9261_07345 [WWC41515.1]
CE11
  CVIC9261_07205 (LpxC) [WWC41487.1]
CBM47
  CVIC9261_00960 [WWC41932.1]